Selenocompound metabolism - Varunaivibrio sulfuroxidans
KEGG pathway vsu00450
Organism: Varunaivibrio sulfuroxidans (Prokaryotes > Bacteria > Alphaproteobacteria > Varunaivibrio)
Projected from a reference pathway through KEGG orthologs, so not all of it need apply to this organism.
Class: Metabolism > Metabolism of other amino acids

## Reactions
- Selenate => Adenylyl selenate. ATP + Selenate <=> Diphosphate + Adenylyl selenate (R04929, EC 2.7.7.4). Catalysed by sulfate adenylyltransferase: sat (P3M64_01110).
- L-Selenocystathionine => Selenohomocysteine. L-Selenocystathionine + H2O <=> Selenohomocysteine + Ammonia + Pyruvate (R04941, EC 4.4.1.13). Catalysed by cysteine-S-conjugate beta-lyase: metC (P3M64_03515).
- Selenohomocysteine => L-Selenomethionine. Selenohomocysteine + 5-Methyltetrahydropteroyltri-L-glutamate <=> L-Selenomethionine + Tetrahydropteroyltri-L-glutamate (R09365, EC 2.1.1.13). Catalysed by 5-methyltetrahydrofolate--homocysteine methyltransferase: metH (P3M64_08920).
- L-Selenomethionine => Selenomethionyl-tRNA(Met). ATP + L-Selenomethionine + tRNA(Met) <=> AMP + Diphosphate + Selenomethionyl-tRNA(Met) (R04773, EC 6.1.1.10). Catalysed by methionyl-tRNA synthetase: metG (P3M64_02140).
- Selenite => Hydrogen selenide. Hydrogen selenide + 3 NADP+ + 3 H2O <=> Selenite + 3 NADPH + 5 H+ (R03596, EC 1.8.1.9). Catalysed by thioredoxin reductase (NADPH): P3M64_07355, trxB (P3M64_08935).
- Methylselenic acid => Methaneselenol. 2 NADPH + 2 H+ + Methylselenic acid <=> 2 NADP+ + 2 H2O + Methaneselenol (R09372, EC 1.8.1.9). Catalysed by thioredoxin reductase (NADPH): P3M64_07355, trxB.
